Chromatin organisation > chromatin structure > DNA wrapping > histone (H4)
Brassica rapa, MapMan bin assignment (PLAZA 5.0)

Identifier: 12.1.1.4
Parent bin: Chromatin organisation > chromatin structure > DNA wrapping

Genes assigned to this bin (15):
BraA03t11313Z BraA09t40132Z BraA02t05775Z BraA03t10468Z BraA06t23687Z BraA04t18345Z BraA07t29629Z BraA03t11839Z BraA04t17748Z BraA05t19806Z BraA09t41968Z BraA08t35449Z BraA06t23700Z BraA06t25203Z BraA09t41955Z
